Capsule polysaccharide biosynthesis in Desemzia incerta

Class: Capsule biogenesis. Proteins placed by automatic annotation (unreviewed entries).

Member: non-specific protein-tyrosine kinase (EC 2.7.10.2). Genes: SAMN04488506_1213 (A0A1I5X633), SAMN04488506_1355 (A0A1I5XCL3)
  L-tyrosyl-[protein] + ATP = O-phospho-L-tyrosyl-[protein] + ADP + H(+) [RHEA:10596]
